Organism: Triticum turgidum
Source: MapMan bin assignment (PLAZA 5.0)

Hydroxyproline (21):
TRITD7Av1G160530 TRITD5Bv1G223100 TRITD4Bv1G009090 TRITD1Av1G155830 TRITD7Bv1G016700 TRITD1Bv1G010890 TRITD5Av1G016710 TRITD5Bv1G016020 TRITD7Av1G140400 TRITD7Av1G042980 TRITD7Bv1G118670 TRITD1Bv1G142390 TRITD4Av1G119090 TRITD3Bv1G093530 TRITD5Av1G223280 TRITD5Av1G223700 TRITD4Bv1G081380 TRITD1Av1G007710 TRITD3Av1G091960 TRITD7Bv1G104180 TRITD4Av1G197810

Serine/threonine (7):
TRITD2Av1G162450, TRITD2Bv1G136700, TRITD6Av1G032340, TRITD6Av1G049590, TRITD6Bv1G045340, TRITD6Bv1G062610, TRITD7Av1G027850

MapMan bin: Protein modification > glycosylation > O-linked glycosylation
Identifier: 18.1.2
Parent bin: Protein modification > glycosylation
Child terms with annotated genes: Protein modification > glycosylation > O-linked glycosylation > hydroxyproline O-linked glycosylation (21); Protein modification > glycosylation > O-linked glycosylation > serine/threonine O-linked glycosylation (7)
